Organism: Arachis duranensis
Source: PlantRegMap
Method: promoter scan with the factor's binding motif, no further support

Genes with the motif in their promoter (1217):
Aradu.LBN5G, Aradu.1U8X3, Aradu.4GR15, Aradu.14CRM, Aradu.G3S98, Aradu.FEU7J, Aradu.RR1FI, Aradu.E99UV, Aradu.V67TA, Aradu.P79Z0, Aradu.M7MKB, Aradu.AYB51, Aradu.R8B39, Aradu.EVX4S, Aradu.2L303, Aradu.D9DTB, Aradu.6PZ0R, Aradu.TUU3S, Aradu.DV3N6, Aradu.GY22L, Aradu.Q8T5G, Aradu.V6GIP, Aradu.IV5M1, Aradu.35HL5, Aradu.A2PE3,
Aradu.3KC9W, Aradu.I9N63, Aradu.63YQP, Aradu.IA10M, Aradu.M0NEF, Aradu.ZH4KA, Aradu.1HX6J, Aradu.51XRF, Aradu.BJE69, Aradu.R49RV, Aradu.25UEB, Aradu.96S2E, Aradu.L36I7, Aradu.V3782, Aradu.AA5XP, Aradu.PM2RX, Aradu.QR9KY, Aradu.GV18K, Aradu.SG50D, Aradu.X69MW, Aradu.C2ISW, Aradu.2CB86, Aradu.A5HXI, Aradu.H9VE0, Aradu.L46QG,
Aradu.S5KRH, Aradu.IZ2A8, Aradu.J5N9U, Aradu.D3JBM, Aradu.Y0YC6, Aradu.1P1D6, Aradu.44K8V, Aradu.BKP8V, Aradu.QQX3T, Aradu.4TY89, Aradu.AKP9L, Aradu.9X7AL, Aradu.V1Y8P, Aradu.82LCA, Aradu.G8134, Aradu.366M2, Aradu.VS638, Aradu.88L45, Aradu.J93DN, Aradu.F8ZRN, Aradu.V81ZJ, Aradu.45B10, Aradu.2S1CX, Aradu.NG1V2, Aradu.XQ4CL,
Aradu.7SQ7P, Aradu.P9ER9, Aradu.CQ0TG, Aradu.KGX2I, Aradu.20C0X, Aradu.BRW91, Aradu.03X06, Aradu.88W9J, Aradu.C0RFP, Aradu.4E759, Aradu.XUN5S, Aradu.8K8XY, Aradu.U4FC5, Aradu.L49GZ, Aradu.Z7NGU, Aradu.85INT, Aradu.M2J5Y, Aradu.NTD67, Aradu.W3KTW, Aradu.QK85I, Aradu.TH3VE, Aradu.FX37I, Aradu.36I1Y, Aradu.CQ1WU, Aradu.9A5XR,
Aradu.SIH82, Aradu.910BN, Aradu.F2VIG, Aradu.1SD0Q, Aradu.F9TAJ, Aradu.J0EZM, Aradu.93YSZ, Aradu.8025N, Aradu.3PN1P, Aradu.P1X4Y, Aradu.93CHA, Aradu.C0E6C, Aradu.7P8FB, Aradu.3E07Q, Aradu.9D0YN, Aradu.1M4LV, Aradu.5XW8A, Aradu.5C8VM, Aradu.SFF9P, Aradu.7IJ5U, Aradu.H02TL, Aradu.6S1F7, Aradu.2N9HV, Aradu.7QY41, Aradu.SL404,
Aradu.PKA69, Aradu.MY095, Aradu.R3I62, Aradu.EK9Y0, Aradu.Y1Z8I, Aradu.6M14N, Aradu.DQP6N, Aradu.E7WPS, Aradu.K3ZSF, Aradu.65NP1, Aradu.6DL5V, Aradu.W96YS, Aradu.DS35R, Aradu.DZY1X, Aradu.H19L1, Aradu.M7ZHS, Aradu.N87J0, Aradu.NN33W, Aradu.G0BMM, Aradu.3S3D0, Aradu.UAZ8Y, Aradu.R1VD3, Aradu.F5JK8, Aradu.W82T2, Aradu.3VR1A,
Aradu.F6VM1, Aradu.1S9VI, Aradu.6FR0W, Aradu.G7YEW, Aradu.LVX7Z, Aradu.03YNZ, Aradu.34VYW, Aradu.Q8JYF, Aradu.M57XL, Aradu.Y7YIQ, Aradu.AN599, Aradu.LGZ89, Aradu.9DS5H, Aradu.BPZ0W, Aradu.TJU5D, Aradu.5MM8H, Aradu.HQ75K, Aradu.D1CUJ, Aradu.CV6FA, Aradu.631ZG, Aradu.THY55, Aradu.GWA5W, Aradu.E1P3F, Aradu.F98CA, Aradu.Z6UH4,
Aradu.907HF, Aradu.R3QFW, Aradu.W7VBU, Aradu.MGR8R, Aradu.KZ6FY, Aradu.C1RFE, Aradu.A9JYJ, Aradu.Y8YHS, Aradu.CCD3G, Aradu.N1U0V, Aradu.0W71J, Aradu.CNH45, Aradu.B99AB, Aradu.SL9AV, Aradu.B9QGP, Aradu.N90WJ, Aradu.W24J0, Aradu.JP3EF, Aradu.EP3G0, Aradu.M19BN, Aradu.B0Y2J, Aradu.MJM0B, Aradu.87H3B, Aradu.I5AYE, Aradu.LP9E6,
Aradu.GTH1W, Aradu.B5T68, Aradu.A9FZ7, Aradu.I722Z, Aradu.418IY, Aradu.AF71L, Aradu.41ACY, Aradu.U0MA5, Aradu.88AVX, Aradu.P0TWG, Aradu.B6LX4, Aradu.CZM52, Aradu.AV02I, Aradu.H122Q, Aradu.592UM, Aradu.XMK1L, Aradu.V8B24, Aradu.RD2PV, Aradu.D49KU, Aradu.KCP9Z, Aradu.Q9UFT, Aradu.P4SNG, Aradu.V4E4H, Aradu.KS35M, Aradu.RMH9I,
Aradu.U61TW, Aradu.T7N4Z, Aradu.M7N57, Aradu.EZ75F, Aradu.M2B10, Aradu.TE2KQ, Aradu.22KJ4, Aradu.N9F03, Aradu.ZFF1D, Aradu.012LY, Aradu.27WDY, Aradu.KE2TT, Aradu.53CQM, Aradu.T0NPE, Aradu.PDJ58, Aradu.TYU1B, Aradu.XA20N, Aradu.2613E, Aradu.N1SWE, Aradu.F8XIB, Aradu.9CU4Z, Aradu.2GB7A, Aradu.K9I7H, Aradu.5T6BE, Aradu.PX22W,
Aradu.P49UA, Aradu.GS5QV, Aradu.WJ73J, Aradu.RT4UG, Aradu.3G75D, Aradu.7EJ1T, Aradu.842XP, Aradu.F79YC, Aradu.M4T8Q, Aradu.SKK2S, Aradu.C7Q59, Aradu.EX5YL, Aradu.YMR36, Aradu.S9N86, Aradu.C8AKW, Aradu.5E9IQ, Aradu.EBJ72, Aradu.78PP9, Aradu.UB6EM, Aradu.A61EY, Aradu.25DC4, Aradu.3QQ99, Aradu.7YJ00, Aradu.CT0FI, Aradu.95U4X,
Aradu.JTI8T, Aradu.JV3D7, Aradu.B5WG1, Aradu.DH9ES, Aradu.RHK5G, Aradu.JL25Y, Aradu.7W8ZG, Aradu.J7QMY, Aradu.B74ZD, Aradu.8S04V, Aradu.J5BIS, Aradu.78K1F, Aradu.0F80G, Aradu.I0JWL, Aradu.3E2SZ, Aradu.A6VDY, Aradu.VB0BG, Aradu.220PP, Aradu.J8XT5, Aradu.P052Q, Aradu.YHW10, Aradu.7233H, Aradu.J9PHE, Aradu.KI2YG, Aradu.Q4LZ3,
Aradu.YLB4V, Aradu.KY87Q, Aradu.HB8K6, Aradu.A03QW, Aradu.75AYZ, Aradu.5EH0M, Aradu.033ZK, Aradu.WIE3Z, Aradu.ZS0NF, Aradu.75GEK, Aradu.WQ585, Aradu.ATN6S, Aradu.916CV, Aradu.VQA02, Aradu.VXN4X, Aradu.SD5C0, Aradu.R0ZPK, Aradu.0X7IX, Aradu.T8RKE, Aradu.U1TS2, Aradu.NI37K, Aradu.W7HND, Aradu.3P6PY, Aradu.40V65, Aradu.U1EC3,
Aradu.P6XC8, Aradu.EY6X5, Aradu.W9292, Aradu.A30EV, Aradu.I5BGE, Aradu.N1DAK, Aradu.Z3EUJ, Aradu.5PW7J, Aradu.F492I, Aradu.M2IMN, Aradu.W9DC5, Aradu.I98S9, Aradu.Q6ITY, Aradu.A1BAQ, Aradu.K0UTK, Aradu.CR4J4, Aradu.K87D8, Aradu.BD96D, Aradu.S70AZ, Aradu.QT1VT, Aradu.TF5Y1, Aradu.8YP3P, Aradu.RW8B0, Aradu.76HUL, Aradu.XP6C7,
Aradu.JDP66, Aradu.I5ANM, Aradu.8W2VS, Aradu.PZ509, Aradu.Q937X, Aradu.3WF0K, Aradu.4D7HL, Aradu.3Z948, Aradu.U6Y5X, Aradu.UXT76, Aradu.7S7IW, Aradu.E6676, Aradu.95HR1, Aradu.X70T2, Aradu.M77JY, Aradu.S8QW4, Aradu.GGI7X, Aradu.MFD1I, Aradu.3P75R, Aradu.SLW8Z, Aradu.GI47A, Aradu.UCC29, Aradu.114KV, Aradu.0K464, Aradu.A7EVZ,
Aradu.U9UPW, Aradu.J9IHW, Aradu.2XA08, Aradu.U9TG4, Aradu.6WH1Q, Aradu.I2H3Q, Aradu.XLG3S, Aradu.V6XRB, Aradu.I4C9Q, Aradu.TX1LV, Aradu.T4V6Q, Aradu.02EIY, Aradu.EDD1N, Aradu.31IVL, Aradu.PU1U8, Aradu.DL8T8, Aradu.FR1WN, Aradu.72ZZF, Aradu.I2L2L, Aradu.NKW3P, Aradu.85D80, Aradu.E9218, Aradu.ZB9R1, Aradu.FBK99, Aradu.XR3QS,
Aradu.IU1HH, Aradu.768AG, Aradu.T081A, Aradu.4T6AL, Aradu.Y2YI2, Aradu.0S5ZU, Aradu.H9ZSN, Aradu.V4JPN, Aradu.JF5TT, Aradu.HZ3ZI, Aradu.G0DW8, Aradu.SC9VF, Aradu.62IHC, Aradu.48FXB, Aradu.M3PBU, Aradu.0JD78, Aradu.HDF7L, Aradu.CEJ8M, Aradu.F2X7L, Aradu.V37F6, Aradu.3GC8H, Aradu.60DJV, Aradu.H6CZL, Aradu.R8CQU, Aradu.07A12,
Aradu.J8H2F, Aradu.39G9P, Aradu.HL47N, Aradu.P5VH9, Aradu.Z57DK, Aradu.ZF731, Aradu.6QV8A, Aradu.8P0B8, Aradu.FG5KN, Aradu.AGI8J, Aradu.JX4R9, Aradu.HD87I, Aradu.1ZX0E, Aradu.FI55R, Aradu.WA0M6, Aradu.QW2XM, Aradu.1GS41, Aradu.PH3JT, Aradu.TEE7G, Aradu.Q77LJ, Aradu.IJ9YQ, Aradu.J8T8R, Aradu.CJ9C0, Aradu.4196P, Aradu.TBG8R,
Aradu.C4I5E, Aradu.816EN, Aradu.78U2V, Aradu.CK0W6, Aradu.7F1K1, Aradu.0K4GZ, Aradu.CH74S, Aradu.JBI0S, Aradu.DYG3H, Aradu.9H7UC, Aradu.KJ1B9, Aradu.Z87YY, Aradu.8XZ5H, Aradu.VMW9M, Aradu.LJ153, Aradu.TQ0S1, Aradu.5V235, Aradu.W1RA1, Aradu.NF2EY, Aradu.21FR3, Aradu.H7PBF, Aradu.X81GL, Aradu.CNF82, Aradu.7C8N3, Aradu.WA7AN,
Aradu.9G4XA, Aradu.T9L09, Aradu.WYD2P, Aradu.L1R54, Aradu.L6D5M, Aradu.J1YHP, Aradu.3SL42, Aradu.W2A66, Aradu.AF2T9, Aradu.36DKD, Aradu.Y3E3R, Aradu.UX5EF, Aradu.HKI21, Aradu.RX2HL, Aradu.IVL7E, Aradu.LRR5T, Aradu.6P1K0, Aradu.CY5P3, Aradu.CX76I, Aradu.SE717, Aradu.J6LLI, Aradu.1P8LP, Aradu.MSS40, Aradu.S9TH6, Aradu.8527X,
Aradu.C09GA, Aradu.VP08J, Aradu.ZH6BL, Aradu.ZZ1DA, Aradu.92NBY, Aradu.MTB7U, Aradu.MS2JZ, Aradu.3YX15, Aradu.U2R98, Aradu.DME5I, Aradu.DF6G2, Aradu.D6ELN, Aradu.GH8FF, Aradu.CDR5J, Aradu.MJ872, Aradu.31WFK, Aradu.Z7SBG, Aradu.UK1FU, Aradu.EA1ZG, Aradu.CKL6Y, Aradu.K52F3, Aradu.358EA, Aradu.I2MSY, Aradu.I0353, Aradu.L19BY,
Aradu.UYK4J, Aradu.UF9I8, Aradu.N3ZII, Aradu.92CB1, Aradu.KJ03T, Aradu.NT7NC, Aradu.1V55H, Aradu.7SJ8W, Aradu.XI02L, Aradu.NQ3N9, Aradu.PIT85, Aradu.HX4S6, Aradu.M38D2, Aradu.Y6MST, Aradu.71U5F, Aradu.03IBL, Aradu.GV115, Aradu.J7L9Z, Aradu.T0KE9, Aradu.LA4G9, Aradu.I338M, Aradu.D36V4, Aradu.7SC2J, Aradu.8TT29, Aradu.XV49R,
Aradu.3F1JQ, Aradu.L9QAB, Aradu.U31PV, Aradu.JM0WC, Aradu.HEG3V, Aradu.HE75Y, Aradu.59R2H, Aradu.GF4WK, Aradu.88JWB, Aradu.D2340, Aradu.196BE, Aradu.U2YMJ, Aradu.L36WA, Aradu.J8U59, Aradu.ZRX72, Aradu.3BS7T, Aradu.V39AV, Aradu.61J19, Aradu.XI98N, Aradu.B1W2E, Aradu.2MF5E, Aradu.212W8, Aradu.R44P3, Aradu.9Z02R, Aradu.L8DJA,
Aradu.HDB2W, Aradu.2055D, Aradu.IGS6P, Aradu.C8CZA, Aradu.JL2G6, Aradu.BC06J, Aradu.EK3X2, Aradu.ZP0K0, Aradu.YA6PI, Aradu.YY49G, Aradu.1RW4Q, Aradu.CA7FP, Aradu.55SXN, Aradu.I7YBK, Aradu.30BBS, Aradu.YNT13, Aradu.TIE6F, Aradu.3L6RF, Aradu.595ZT, Aradu.LJ3LW, Aradu.D938J, Aradu.456GX, Aradu.NB73M, Aradu.2NS25, Aradu.FUI4A,
Aradu.IDN32, Aradu.3X8QV, Aradu.9RZ6U, Aradu.YW1IX, Aradu.VL0HV, Aradu.1L2DQ, Aradu.W2YB4, Aradu.IT29W, Aradu.BV2Q9, Aradu.YD4ZV, Aradu.GUH8G, Aradu.WZB3H, Aradu.CT448, Aradu.USZ1B, Aradu.L8WG9, Aradu.7K688, Aradu.SH7EL, Aradu.G0GR3, Aradu.UY4HG, Aradu.QW1U9, Aradu.X5MPZ, Aradu.979R5, Aradu.WL7RN, Aradu.ZH5TG, Aradu.4RG0R,
Aradu.0MW4L, Aradu.1T8AF, Aradu.RQ9FQ, Aradu.U66TG, Aradu.NC9F3, Aradu.I957I, Aradu.LGX9B, Aradu.LUP07, Aradu.MU0PR, Aradu.ME9L4, Aradu.IW9Q8, Aradu.FJ72W, Aradu.P8DFU, Aradu.HI33E, Aradu.C6PDC, Aradu.SP3D0, Aradu.A5KPD, Aradu.0D5TR, Aradu.GQR5U, Aradu.21GXE, Aradu.B6W9G, Aradu.QJ8TP, Aradu.R4H3N, Aradu.X0IAM, Aradu.U80Z7,
Aradu.3G947, Aradu.AAS86, Aradu.C90G3, Aradu.KA3HG, Aradu.IB6P2, Aradu.P3XD1, Aradu.23MU3, Aradu.0GN3Y, Aradu.0TU0Y, Aradu.GZP3Z, Aradu.XX1YI, Aradu.08UMR, Aradu.9R2ZP, Aradu.I72JM, Aradu.Q8TYH, Aradu.R4LMM, Aradu.A3N3V, Aradu.Q5EC8, Aradu.M9UIL, Aradu.EH8VM, Aradu.09ITS, Aradu.M7KM9, Aradu.MMZ7F, Aradu.7MV2V, Aradu.HLK79,
Aradu.UJ8BX, Aradu.9IX37, Aradu.YI81U, Aradu.XH8CM, Aradu.4JU4W, Aradu.CH7VH, Aradu.6XK1C, Aradu.Z8KKS, Aradu.MT7GR, Aradu.9P3WJ, Aradu.SJ2QL, Aradu.T65KX, Aradu.J31ZQ, Aradu.2V9Y1, Aradu.CF9JT, Aradu.3UN15, Aradu.3Y7V6, Aradu.92V04, Aradu.CPR44, Aradu.SUU7J, Aradu.KNP70, Aradu.9WQ0R, Aradu.49686, Aradu.Z67WQ, Aradu.RS206,
Aradu.WVT9Y, Aradu.YG9VL, Aradu.B02WU, Aradu.AET7G, Aradu.82P2N, Aradu.3E55M, Aradu.72AL0, Aradu.L70AA, Aradu.W5VJT, Aradu.8J00F, Aradu.W367S, Aradu.B2QWP, Aradu.23T7H, Aradu.GK0C6, Aradu.X5MHE, Aradu.BD9UN, Aradu.0H5E3, Aradu.242PQ, Aradu.6IX63, Aradu.SSN7P, Aradu.7MX7E, Aradu.N0ICS, Aradu.D5C91, Aradu.V13RM, Aradu.MR87B,
Aradu.YCK8S, Aradu.2BF40, Aradu.JK2EG, Aradu.0S9KB, Aradu.U6TJX, Aradu.88AXH, Aradu.15BWA, Aradu.A2GGT, Aradu.FC7FL, Aradu.LCP8G, Aradu.S7YD6, Aradu.7554T, Aradu.CT1LD, Aradu.NJ7TM, Aradu.ELF2R, Aradu.VV3RK, Aradu.RB60U, Aradu.Q3X7M, Aradu.W4F7J, Aradu.DBX63, Aradu.0A6ZG, Aradu.BH13B, Aradu.9T99P, Aradu.EG0P5, Aradu.YS103,
Aradu.4R74C, Aradu.ULI7Q, Aradu.50HZC, Aradu.WV00J, Aradu.9KW9X, Aradu.742WM, Aradu.8F945, Aradu.MS83L, Aradu.DNJ06, Aradu.7FH1C, Aradu.CT5EJ, Aradu.P61WZ, Aradu.F7AHW, Aradu.XDE3N, Aradu.V36WV, Aradu.YN5H6, Aradu.QP6WZ, Aradu.F2AKD, Aradu.L2UPT, Aradu.UB9XA, Aradu.8V1CQ, Aradu.B5CS7, Aradu.C2P73, Aradu.F0J8L, Aradu.KI615,
Aradu.I4GRI, Aradu.K0HFM, Aradu.WE5VH, Aradu.8I7MV, Aradu.VET9Z, Aradu.N6M6P, Aradu.GF6GG, Aradu.40FL1, Aradu.E0QTY, Aradu.XP7DA, Aradu.Y3EGS, Aradu.V5K3W, Aradu.IN3UA, Aradu.QE3R6, Aradu.20FIR, Aradu.EG26U, Aradu.5E0HP, Aradu.W9K1H, Aradu.K85A7, Aradu.UQA28, Aradu.B2N8Q, Aradu.V4R6L, Aradu.K0D8U, Aradu.822M0, Aradu.4DZ5R,
Aradu.08GEE, Aradu.9SJ9X, Aradu.95F2Q, Aradu.J7MXR, Aradu.W5WIK, Aradu.2UC0C, Aradu.PA0XC, Aradu.KP6T4, Aradu.I67U0, Aradu.CX56M, Aradu.R62M8, Aradu.7L2FM, Aradu.8N4EB, Aradu.P0D74, Aradu.EH1GZ, Aradu.3C80G, Aradu.WS3G6, Aradu.D8LT2, Aradu.82XSN, Aradu.PG3PH, Aradu.BXQ01, Aradu.E9AVR, Aradu.D5BCD, Aradu.DXP84, Aradu.SY7XF,
Aradu.57Z42, Aradu.17RBT, Aradu.ZTH8V, Aradu.1I695, Aradu.P81AE, Aradu.HL8EI, Aradu.D2NNJ, Aradu.JK2WU, Aradu.26R75, Aradu.385GG, Aradu.2XK2K, Aradu.99MWA, Aradu.F77GY, Aradu.B2EZC, Aradu.CMH7M, Aradu.DHU41, Aradu.33SB5, Aradu.VL4UR, Aradu.4LU2W, Aradu.SD51U, Aradu.NMQ1N, Aradu.T8H92, Aradu.SA2T1, Aradu.N7TR4, Aradu.B4US9,
Aradu.JZB0C, Aradu.DC921, Aradu.48R4Y, Aradu.80QGD, Aradu.HA1TA, Aradu.XEX7M, Aradu.AS3BV, Aradu.5NW8W, Aradu.FX039, Aradu.7I425, Aradu.X3F75, Aradu.G318V, Aradu.IV76Q, Aradu.TF2WR, Aradu.IKV4V, Aradu.ZSZ74, Aradu.V1Z49, Aradu.ZFE21, Aradu.F7KD6, Aradu.0WU0I, Aradu.US8PG, Aradu.PA9WC, Aradu.P9GQ5, Aradu.ZY7T0, Aradu.TSJ2P,
Aradu.ZG46M, Aradu.57H9V, Aradu.9Z71X, Aradu.1N9W3, Aradu.Z07BH, Aradu.39MM6, Aradu.BJ6H4, Aradu.W0R38, Aradu.15269, Aradu.LMK9U, Aradu.76H6A, Aradu.IT6D7, Aradu.NI992, Aradu.X22EB, Aradu.4257G, Aradu.8XX7B, Aradu.CK4R0, Aradu.DX8L0, Aradu.XP644, Aradu.FMD5G, Aradu.6EK74, Aradu.194H8, Aradu.RLC0G, Aradu.7RM7Z, Aradu.66WBT,
Aradu.R9NWV, Aradu.6V7BA, Aradu.HH7A0, Aradu.U8S54, Aradu.QED6D, Aradu.FA7CN, Aradu.F84KR, Aradu.L2YMF, Aradu.HMZ10, Aradu.X0G5N, Aradu.EVB0H, Aradu.YBK6Q, Aradu.9GN4P, Aradu.G8ESS, Aradu.1RK1Y, Aradu.T6ZTX, Aradu.P7P3Q, Aradu.A38LS, Aradu.IP5YT, Aradu.U3WDL, Aradu.X6VZP, Aradu.ZI60A, Aradu.J0EQI, Aradu.0H1MY, Aradu.HD19V,
Aradu.XHV2S, Aradu.DWX2G, Aradu.D3YQ8, Aradu.KL7YG, Aradu.ZX8II, Aradu.YWN5L, Aradu.W08AF, Aradu.84FUZ, Aradu.A2Q98, Aradu.3JM3M, Aradu.N49M2, Aradu.6Y9R7, Aradu.SPS2P, Aradu.5TU8P, Aradu.YMZ5A, Aradu.K2JRJ, Aradu.2BE4F, Aradu.1P0S4, Aradu.88IFJ, Aradu.5U1LN, Aradu.P8JL0, Aradu.KJA6P, Aradu.C3NLI, Aradu.2GK46, Aradu.BJ3DD,
Aradu.ZTW7Y, Aradu.Z0XWC, Aradu.86J72, Aradu.5VG6J, Aradu.AKR7M, Aradu.7I8AN, Aradu.GNP91, Aradu.L2QMC, Aradu.4S8GV, Aradu.SPS87, Aradu.BP33J, Aradu.S0I0V, Aradu.H324N, Aradu.71C1P, Aradu.59N99, Aradu.87PFQ, Aradu.A9HE0, Aradu.Y8KYC, Aradu.ED36T, Aradu.DPC89, Aradu.M8SRT, Aradu.16W66, Aradu.N7UWQ, Aradu.939SY, Aradu.XR3RE,
Aradu.7F28B, Aradu.GH8HB, Aradu.D6B0G, Aradu.RXW02, Aradu.WWY9R, Aradu.40NPE, Aradu.WC1MX, Aradu.V86UT, Aradu.QI7WS, Aradu.BVL00, Aradu.96JCF, Aradu.208PX, Aradu.TDR0L, Aradu.ZC5ID, Aradu.0V2J5, Aradu.SA883, Aradu.9P6P9, Aradu.7I3EF, Aradu.KX502, Aradu.8IX7E, Aradu.MS08A, Aradu.J21RS, Aradu.5GK7H, Aradu.SKI52, Aradu.3F84N,
Aradu.HJV6B, Aradu.CLL5F, Aradu.JSD0Z, Aradu.AQ8KD, Aradu.K5I1J, Aradu.65A7V, Aradu.HU4L8, Aradu.V056R, Aradu.33QQ9, Aradu.RW8KM, Aradu.Y28AV, Aradu.C1TR2, Aradu.X9VB6, Aradu.96PFH, Aradu.09XRF, Aradu.63KY1, Aradu.6F6U5, Aradu.R2UBA, Aradu.DLG8U, Aradu.6G754, Aradu.N0QH3, Aradu.S7CZ4, Aradu.83BR6, Aradu.RZ6Q3, Aradu.9B52Q,
Aradu.S1SEC, Aradu.EG92C, Aradu.I625R, Aradu.IR2D4, Aradu.KZX0F, Aradu.4F030, Aradu.UBZ7G, Aradu.I8PF6, Aradu.5DE0L, Aradu.9CV6N, Aradu.I7LA7, Aradu.YXZ49, Aradu.3M06R, Aradu.V8K6B, Aradu.00NYG, Aradu.CNU6V, Aradu.3Y57P, Aradu.7R7P7, Aradu.FC6L1, Aradu.YR762, Aradu.M1DIQ, Aradu.7Z7V5, Aradu.C7NWK, Aradu.LN6Z9, Aradu.QH5V6,
Aradu.JFP7L, Aradu.B6TYJ, Aradu.Z9E7L, Aradu.VM32X, Aradu.WHH4F, Aradu.YJ46E, Aradu.8C5P3, Aradu.T8ME7, Aradu.86JNN, Aradu.KQR6H, Aradu.VBY1Y, Aradu.SDH49, Aradu.2XK3N, Aradu.764BV, Aradu.R6CA3, Aradu.DS8WF, Aradu.AC9ZE, Aradu.KNB1Y, Aradu.DWJ8H, Aradu.F50QQ, Aradu.VGB4U, Aradu.7DW66, Aradu.1LK9I, Aradu.4K2A5, Aradu.Y8M5C,
Aradu.CQ8LU, Aradu.GNE7U, Aradu.YIQ80, Aradu.LLE87, Aradu.628VW, Aradu.YT4C2, Aradu.P7M2S, Aradu.EH7N2, Aradu.62ZAB, Aradu.209LJ, Aradu.50PAE, Aradu.RIR64, Aradu.MY7N8, Aradu.IY3F3, Aradu.AYC9R, Aradu.4XP3R, Aradu.23LCR, Aradu.03ESY, Aradu.0GA7N, Aradu.F37LP, Aradu.VW4ZH, Aradu.6A4CH, Aradu.61GLY, Aradu.L4IK9, Aradu.KBD84,
Aradu.RE7P8, Aradu.IRW96, Aradu.ZZD53, Aradu.MRQ6G, Aradu.EB8MP, Aradu.Z5H58, Aradu.Q3WSG, Aradu.269AF, Aradu.8203M, Aradu.ED224, Aradu.49JIJ, Aradu.X5TRC, Aradu.A9QYT, Aradu.MA8JD, Aradu.65TDS, Aradu.K08CN, Aradu.2K11I, Aradu.JRV5C, Aradu.NJ2KD, Aradu.132XZ, Aradu.2AD6G, Aradu.NM5KH, Aradu.FSX7T, Aradu.2XT61, Aradu.9NK8I,
Aradu.VI7D5, Aradu.R8075, Aradu.LP0UW, Aradu.I6K6Y, Aradu.FWA9B, Aradu.QS09M, Aradu.46403, Aradu.19RY6, Aradu.89I67, Aradu.0FF9Q, Aradu.75TXC, Aradu.D2UEN, Aradu.XYY0T, Aradu.426E3, Aradu.XK5QW, Aradu.QR44H, Aradu.25L3E, Aradu.FG622, Aradu.ZNZ7Q, Aradu.N3V6K, Aradu.WZ3TL, Aradu.8AZ7L, Aradu.79H33, Aradu.A30Z4, Aradu.B17TN,
Aradu.GI8KH, Aradu.X01B9, Aradu.L9ZQ2, Aradu.QT7J0, Aradu.0K11B, Aradu.9T6Y6, Aradu.VV8NG, Aradu.Z2V2A, Aradu.EWM0J, Aradu.5NR1J, Aradu.C4479, Aradu.3PC6T, Aradu.D8UEG, Aradu.6NU8A, Aradu.J35Q9, Aradu.A43I1, Aradu.KF5SH, Aradu.4Y6JW, Aradu.F1JZ5, Aradu.82LRE, Aradu.6I7DK, Aradu.39R56, Aradu.YFC0U, Aradu.4065G, Aradu.QWS86,
Aradu.LD8QN, Aradu.AA5CG, Aradu.TKK59, Aradu.QX6TK, Aradu.L9G6W, Aradu.WH1XA, Aradu.2T906, Aradu.X7WGL, Aradu.3CF4E, Aradu.VG2T5, Aradu.88K4F, Aradu.E5Z26, Aradu.Y8M1J, Aradu.I6Y0X, Aradu.R8I1W, Aradu.AP7MY, Aradu.7C6M7, Aradu.8JK2T, Aradu.F4Y7W, Aradu.F1K6X, Aradu.P7I94, Aradu.RT4IP, Aradu.LAC79, Aradu.6C2JR, Aradu.X3XXG,
Aradu.GL7L0, Aradu.P9FWF, Aradu.GI917, Aradu.3WJ36, Aradu.TWR0S, Aradu.U4PAF, Aradu.U3RTW, Aradu.NIR19, Aradu.N24M6, Aradu.8FB72, Aradu.W20Z3, Aradu.H8LG3, Aradu.GH8JP, Aradu.0T6EN, Aradu.6S1TP, Aradu.64PSN, Aradu.K9BXR

Regulon: Aradu.HLK79 targets
